Organism: Oryza sativa Kitaake
Source: MapMan bin assignment (PLAZA 5.0)

Genes assigned to this bin (3):
- OsKitaake05g113400
- OsKitaake06g019900
- OsKitaake06g097200

MapMan bin: Enzyme classification > EC_4 lyases > EC_4.4 carbon-sulfur lyase
Identifier: 50.4.4
Parent bin: Enzyme classification > EC_4 lyases
